Thiamine diphosphate biosynthesis in Claviceps purpurea 20.1

Class: Cofactor biosynthesis. Proteins placed by automatic annotation (unreviewed entries).

Sub-pathway: thiamine diphosphate from thiamine
Step 1 of 1: thiamine diphosphokinase (EC 2.7.6.2). Genes: CPUR_07045 (M1VXJ3)
  thiamine + ATP = thiamine diphosphate + AMP + H(+) [RHEA:11576]

Sub-pathway: thiamine phosphate from 4-amino-2-methyl-5-diphosphomethylpyrimidine and 4-methyl-5-(2-phosphoethyl)-thiazole
Step 1 of 1: thiamine phosphate synthase (EC 2.5.1.3); hydroxyethylthiazole kinase (EC 2.7.1.50). Genes: CPUR_01446 (M1VUL3)
  4-methyl-5-(2-phosphooxyethyl)-thiazole + 4-amino-2-methyl-5-(diphosphooxymethyl)pyrimidine + H(+) = thiamine phosphate + diphosphate [RHEA:22328]
  2-(2-carboxy-4-methylthiazol-5-yl)ethyl phosphate + 4-amino-2-methyl-5-(diphosphooxymethyl)pyrimidine + 2 H(+) = thiamine phosphate + CO2 + diphosphate [RHEA:47848]
  2-[(2R,5Z)-2-carboxy-4-methylthiazol-5(2H)-ylidene]ethyl phosphate + 4-amino-2-methyl-5-(diphosphooxymethyl)pyrimidine + 2 H(+) = thiamine phosphate + CO2 + diphosphate [RHEA:47844]
  5-(2-hydroxyethyl)-4-methylthiazole + ATP = 4-methyl-5-(2-phosphooxyethyl)-thiazole + ADP + H(+) [RHEA:24212]
